A KEGG organism pathway
Organism: Sphingomonas glaciei (Prokaryotes > Bacteria > Alphaproteobacteria > Sphingomonas)
Genes are placed on KEGG's reference pathway by orthology. The organism may not use every step.

## Reactions
UDP-glucose <=> UDP-glucuronate. UDP-glucose + H2O + 2 NAD+ <=> UDP-glucuronate + 2 NADH + 2 H+ (R00286, EC 1.1.1.22). Catalysed by UDPglucose 6-dehydrogenase: M1K48_01905.
D-Glucose 1-phosphate => UDP-glucose. UTP + D-Glucose 1-phosphate <=> Diphosphate + UDP-glucose (R00289, EC 2.7.7.9). Catalysed by UTP--glucose-1-phosphate uridylyltransferase: galU (M1K48_11455).
D-Ribulose 5-phosphate <=> D-Xylulose 5-phosphate (R01529, EC 5.1.3.1). Catalysed by ribulose-phosphate 3-epimerase: rpe (M1K48_09915).

This pathway is Pentose and glucuronate interconversions - Sphingomonas glaciei.
KEGG pathway sglc00040
Class: Metabolism > Carbohydrate metabolism
